AGORA2 Streptococcus cristatus ATCC 51100: NAD metabolism
Organism: Streptococcus cristatus ATCC 51100
12 reactions and 11 genes.

- ATP + NAD+ → ADP + H+ + NADP+ in the cytosol. NAD Kinase (EC 2.7.1.23), encoded by g.3631.peg.189.
- dTTP + NAD+ → dTDP + H+ + NADP+ in the cytosol. NAD kinase (dTTP) (EC 2.7.1.23), encoded by g.3631.peg.189.
- ATP + H+ + NMN → NAD+ + Diphosphate in the cytosol. nicotinamide-nucleotide adenylyltransferase (EC 2.7.7.1, 2.7.7.18), encoded by g.3631.peg.1662 or g.3631.peg.1416.
- ADP + H+ + NMN → ATP + N-Ribosylnicotinamide in the cytosol. NMN phosphatase (EC 3.1.3.2), encoded by g.3631.peg.1662 or g.3631.peg.976.
- phosphate + N-Ribosylnicotinamide ⇌ H+ + Nicotinamide + alpha-D-Ribose 1-phosphate in the cytosol. Purine-Nucleoside Phosphorylase (EC 2.4.2.-, 2.4.2.1), encoded by (g.3631.peg.872 or g.3631.peg.476) or g.3631.peg.476.
- H2O + Nicotinamide → Nicotinate + Ammonium in the cytosol. nicotinamidase (EC 3.5.1.19), encoded by g.3631.peg.1466.
- H+ + Nicotinate + 5-Phospho-alpha-D-ribose 1-diphosphate → Nicotinate D-ribonucleotide + Diphosphate in the cytosol. NAPRTase (EC 2.4.2.11), encoded by g.3631.peg.1113.
- ATP + H+ + Nicotinate D-ribonucleotide → Deamino-NAD+ + Diphosphate in the cytosol. Nicotinate-Nucleotide Adenylyltransferase (EC 2.7.7.1, 2.7.7.18), encoded by 889201.3.193.peg.
- ATP + Deamino-NAD+ + Ammonium → AMP + H+ + NAD+ + Diphosphate in the cytosol. NAD synthase (nh3) (EC 6.3.1.5, 6.3.5.1), encoded by 889201.3.237.peg.
- 5,6-Dimethylbenzimidazole + Nicotinate D-ribonucleotide → N1-(5-Phospho-alpha-D-ribosyl)-5,6-dimethylbenzimidazole + H+ + Nicotinate in the cytosol. Nicotinate-nucleotide dimethylbenzimidazole phosphoribosyltransferase (EC 2.4.2.21), no gene assigned.
- H+ + Nicotinate + alpha-D-Ribose 1-phosphate ⇌ Nicotinate D-ribonucleoside + phosphate in the cytosol. nucleotide phosphatase (EC 2.4.2.1), encoded by g.3631.peg.476 or g.3631.peg.872.
- H2O + Nicotinate D-ribonucleotide → Nicotinate D-ribonucleoside + phosphate in the cytosol. Nicotinate D-Ribonucleotide Phosphohydrolase (EC 3.1.3.-, 3.1.3.5), encoded by g.3631.peg.274.

Genes: g.3631.peg.189, 889201.3.237.peg, g.3631.peg.1113, g.3631.peg.1662, g.3631.peg.1416, g.3631.peg.976, g.3631.peg.1466, 889201.3.193.peg, g.3631.peg.476, g.3631.peg.872, g.3631.peg.274